Chorismate biosynthesis in Corynebacterium vitaeruminis DSM 20294

Class: Metabolic intermediate biosynthesis. Proteins placed by automatic annotation (unreviewed entries).

Sub-pathway: chorismate from D-erythrose 4-phosphate and phosphoenolpyruvate
Step 1 of 7: 3-deoxy-7-phosphoheptulonate synthase (EC 2.5.1.54). Genes: B843_09055 (W5Y1Q3)
  D-erythrose 4-phosphate + phosphoenolpyruvate + H2O = 7-phospho-2-dehydro-3-deoxy-D-arabino-heptonate + phosphate [RHEA:14717]
Step 2 of 7: 3-dehydroquinate synthase (EC 4.2.3.4). Genes: aroB (B843_07595, W5Y1W6)
  7-phospho-2-dehydro-3-deoxy-D-arabino-heptonate = 3-dehydroquinate + phosphate [RHEA:21968]
Step 3 of 7: 3-dehydroquinate dehydratase (EC 4.2.1.10). Genes: aroQ (B843_07590, W5Y8V7)
  3-dehydroquinate = 3-dehydroshikimate + H2O [RHEA:21096]
Step 5 of 7: shikimate kinase (EC 2.7.1.71). Genes: aroK (B843_07600, W5Y211)
  shikimate + ATP = 3-phosphoshikimate + ADP + H(+) [RHEA:13121]
Step 6 of 7: 3-phosphoshikimate 1-carboxyvinyltransferase (EC 2.5.1.19). Genes: aroA (B843_03145, W5XZE3)
  3-phosphoshikimate + phosphoenolpyruvate = 5-O-(1-carboxyvinyl)-3-phosphoshikimate + phosphate [RHEA:21256]
Step 7 of 7: chorismate synthase (EC 4.2.3.5). Genes: aroC (B843_07605, W5Y103)
  5-O-(1-carboxyvinyl)-3-phosphoshikimate = chorismate + phosphate [RHEA:21020]
